L-lysine biosynthesis via DAP pathway in Pseudodesulfovibrio cashew

Class: Amino-acid biosynthesis. Proteins placed by automatic annotation (unreviewed entries).

Sub-pathway: (S)-tetrahydrodipicolinate from L-aspartate
Step 1 of 4: aspartate kinase (EC 2.7.2.4). Genes: GM415_14375 (A0A6I6JGG4)
  L-aspartate + ATP = 4-phospho-L-aspartate + ADP [RHEA:23776]
Step 2 of 4: aspartate-semialdehyde dehydrogenase (EC 1.2.1.11). Genes: asd (GM415_12755, A0A6I6JII8)
  L-aspartate 4-semialdehyde + phosphate + NADP(+) = 4-phospho-L-aspartate + NADPH + H(+) [RHEA:24284]
Step 3 of 4: 4-hydroxy-tetrahydrodipicolinate synthase (EC 4.3.3.7). Genes: dapA (GM415_13715, A0A6I6JJ26)
  L-aspartate 4-semialdehyde + pyruvate = (2S,4S)-4-hydroxy-2,3,4,5-tetrahydrodipicolinate + H2O + H(+) [RHEA:34171]
Step 4 of 4: 4-hydroxy-tetrahydrodipicolinate reductase (EC 1.17.1.8). Genes: dapB (GM415_14885, A0A6I6JMD0)
  (S)-2,3,4,5-tetrahydrodipicolinate + NADP(+) + H2O = (2S,4S)-4-hydroxy-2,3,4,5-tetrahydrodipicolinate + NADPH + H(+) [RHEA:35331]
  (S)-2,3,4,5-tetrahydrodipicolinate + NAD(+) + H2O = (2S,4S)-4-hydroxy-2,3,4,5-tetrahydrodipicolinate + NADH + H(+) [RHEA:35323]

Sub-pathway: LL-2,6-diaminopimelate from (S)-tetrahydrodipicolinate (aminotransferase route)
Step 1 of 1: LL-diaminopimelate aminotransferase (EC 2.6.1.83). Genes: GM415_14040 (A0A6I6JGA0)
  (2S,6S)-2,6-diaminopimelate + 2-oxoglutarate = (S)-2,3,4,5-tetrahydrodipicolinate + L-glutamate + H2O + H(+) [RHEA:23988]

Sub-pathway: DL-2,6-diaminopimelate from LL-2,6-diaminopimelate
Step 1 of 1: diaminopimelate epimerase (EC 5.1.1.7). Genes: dapF (GM415_04705, A0A6I6JEL3)
  (2S,6S)-2,6-diaminopimelate = meso-2,6-diaminopimelate [RHEA:15393]

Sub-pathway: L-lysine from DL-2,6-diaminopimelate
Step 1 of 1: diaminopimelate decarboxylase (EC 4.1.1.20). Genes: lysA (GM415_13995, A0A6I6JU21)
  meso-2,6-diaminopimelate + H(+) = L-lysine + CO2 [RHEA:15101]
